Organism: Pseudonaja textilis. Proteins placed by automatic annotation (unreviewed entries).

Other members. Genes: PAPSS2 (A0A670ZGM7)

Pathway: sulfate assimilation (sulfur metabolism) in Pseudonaja textilis.
